Receptor: Gpr83
Organism: Rattus norvegicus
Protein name: G protein-coupled receptor 83

Ligands in cell-cell communication lists:
- Cck (Cholecystokinin): listed by ConnectomeDB2025; inferred from the human pair; PMID 35605991
- Npy (Pro-neuropeptide Y): listed by ConnectomeDB2025; inferred from the human pair; PMID 17240481
- Pcsk1n (ProSAAS): listed by ConnectomeDB2025; inferred from the human pair; PMID 35605991